L-valine degradation in Nipponia nippon

Class: Amino-acid degradation. Proteins placed by automatic annotation (unreviewed entries).

Member: 3-hydroxyisobutyrate dehydrogenase (EC 1.1.1.31). Genes: Y956_04191 (A0A091V5Z1)
  3-hydroxy-2-methylpropanoate + NAD(+) = 2-methyl-3-oxopropanoate + NADH + H(+) [RHEA:17681]
Member: 3-hydroxyisobutyryl-CoA hydrolase (EC 3.1.2.4). Genes: Y956_03979 (A0A091UKA6)
  3-hydroxy-2-methylpropanoyl-CoA + H2O = 3-hydroxy-2-methylpropanoate + CoA + H(+) [RHEA:20888]
